One subsystem of EMBL GEMs Piscicoccus intestinalis NBRC 104926, a genome-scale metabolic model of Piscicoccus intestinalis NBRC 104926: 11 reactions and 12 genes.
The model file names no subsystems; reactions are grouped by the subsystem or pathway that their identifiers have in BiGG, VMH, KEGG or MetaCyc, so a group may be only a fragment of its pathway.

reaction | equation | compartment | EC | gene rule | PMID
Allantoate amidinohydrolase  reversible | Allantoate + H2O <=> (-)-Ureidoglycolate + Urea | cytosol | 3.5.3.4 | - | -
Phosphoribosylpyrophosphate synthetase | ATP + Alpha-D-Ribose 5-phosphate <=> AMP + H+ + 5-Phospho-alpha-D-ribose 1-diphosphate | cytosol | 2.7.6.1 | WP_068432301.1 | -
ATP phosphoribosyltransferase | ATP + 5-Phospho-alpha-D-ribose 1-diphosphate => Diphosphate + 1-(5-Phosphoribosyl)-ATP | cytosol | 2.4.2.17 | WP_068428648.1 | -
Phosphoribosyl-ATP pyrophosphatase | H2O + 1-(5-Phosphoribosyl)-ATP => H+ + Diphosphate + 1-(5-Phosphoribosyl)-AMP | cytosol | 3.6.1.31 | WP_068428644.1 | -
Phosphoribosyl-AMP cyclohydrolase | H2O + 1-(5-Phosphoribosyl)-AMP => 1-(5-Phosphoribosyl)-5-[(5-phosphoribosylamino)methylideneamino]imidazole-4-carboxamide | cytosol | 3.5.4.19 | WP_084343768.1 | -
1-(5-phosphoribosyl)-5-[(5-phosphoribosylamino)methylideneamino)imidazole-4-carboxamide isomerase | 1-(5-Phosphoribosyl)-5-[(5-phosphoribosylamino)methylideneamino]imidazole-4-carboxamide <=> 5-[(5-phospho-1-deoxyribulos-1-ylamino)methylideneamino]-1-(5-phosphoribosyl)imidazole-4-carboxamide | cytosol | 5.3.1.16 | WP_068430167.1 | -
Imidazole-glycerol-3-phosphate synthase | L-Glutamine + 5-[(5-phospho-1-deoxyribulos-1-ylamino)methylideneamino]-1-(5-phosphoribosyl)imidazole-4-carboxamide => 5-Amino-1-(5-Phospho-D-ribosyl)imidazole-4-carboxamide + D-erythro-1-(Imidazol-4-yl)glycerol 3-phosphate + L-Glutamate + H+ | cytosol | 4.1.3.- | WP_068428686.1 | -
Imidazoleglycerol-phosphate dehydratase | D-erythro-1-(Imidazol-4-yl)glycerol 3-phosphate => H2O + 3-(Imidazol-4-yl)-2-oxopropyl phosphate | cytosol | 4.2.1.19 | WP_068430179.1 | -
Histidinol-phosphate transaminase | L-Glutamate + 3-(Imidazol-4-yl)-2-oxopropyl phosphate => 2-Oxoglutarate + L-Histidinol phosphate | cytosol | 2.6.1.9 | WP_068434422.1 or WP_084343157.1 or WP_084343483.1 | -
Histidinol-phosphatase | H2O + L-Histidinol phosphate => L-Histidinol + Phosphate | cytosol | 3.1.3.15 | WP_068428394.1 | -
Histidinol dehydrogenase | H2O + L-Histidinol + 2 NAD+ => 3 H+ + L-Histidine + 2 NADH | cytosol | 1.1.1.23 | WP_084343484.1 | -

Genes: WP_068428648.1, WP_084343484.1, WP_068428394.1, WP_068434422.1, WP_084343157.1, WP_084343483.1, WP_068428686.1, WP_068430179.1, WP_084343768.1, WP_068428644.1, WP_068430167.1, WP_068432301.1

Subsystem: Histidine metabolism